Glycerol degradation via glycerol kinase pathway in Peribacillus glennii

Class: Polyol metabolism. Proteins placed by automatic annotation (unreviewed entries).

Sub-pathway: sn-glycerol 3-phosphate from glycerol
Step 1 of 1: glycerol kinase (EC 2.7.1.30). Genes: glpK (D0466_15910, A0A372L9Q5)
  glycerol + ATP = sn-glycerol 3-phosphate + ADP + H(+) [RHEA:21644]

Sub-pathway: glycerone phosphate from sn-glycerol 3-phosphate (anaerobic route)
Step 1 of 1: glycerol-3-phosphate dehydrogenase (EC 1.1.5.3). Genes: D0466_05760 (A0A372LID4)
  a quinone + sn-glycerol 3-phosphate = dihydroxyacetone phosphate + a quinol [RHEA:18977]
